Brucella suis bv. 1 CVI_59
==========================

Carbohydrate-active enzymes of this genome, by CAZy family (locus or protein name [GenBank protein]).
Taxonomy ID: 644346
Lineage: cellular organisms; Bacteria; Pseudomonadati; Pseudomonadota; Alphaproteobacteria; Hyphomicrobiales; Brucellaceae; Brucella/Ochrobactrum group; Brucella; Brucella melitensis group; Brucella suis
Glycoside Hydrolases (GH) in 18 proteins; GlycosylTransferases (GT) in 31 proteins; Carbohydrate Esterases (CE) in 3 proteins; Carbohydrate-Binding Modules (CBM) in 2 proteins

GH3
  HUZ28_04080 (NagZ) [QOK58029.1]
GH23
  HUZ28_03000 [QOK59139.1]
  HUZ28_07055 [QOK58555.1]
  HUZ28_06725 [QOK58499.1]
  HUZ28_00315 [QOK57371.1]
GH25
  HUZ28_15265 [QOK60091.1]
  HUZ28_06745 [QOK58503.1]
GH26
  HUZ28_15525 [QOK60141.1]
GH103
  HUZ28_08465 [QOK58797.1]
  HUZ28_00145 [QOK57339.1]
  HUZ28_13345 [QOK59752.1]
GH108
  HUZ28_04590 [QOK58112.1]
  HUZ28_03970 [QOK58010.1]
GHnc
  HUZ28_13340 [QOK59751.1]
  HUZ28_12725 [QOK59641.1]
  HUZ28_05615 [QOK58298.1]
GT2
  HUZ28_14985 [QOK60041.1]
  HUZ28_13645 [QOK59801.1]
  HUZ28_13510 [QOK59778.1]
  HUZ28_15510 [QOK60138.1]
  HUZ28_15000 [QOK60044.1]
  HUZ28_01395 [QOK57558.1]
  HUZ28_04345 [QOK58075.1]
GT4
  HUZ28_14955 [QOK60035.1]
  HUZ28_14950 [QOK60034.1]
  HUZ28_15010 [QOK60046.1]
  HUZ28_04580 [QOK58110.1]
  HUZ28_02505 [QOK57742.1]
  HUZ28_03630 (fragment) [QOK57948.1]
  HUZ28_02455 [QOK59130.1]
GT19
  HUZ28_05365 (LpxB) [QOK58250.1]
GT25
  HUZ28_01515 [QOK57579.1]
  HUZ28_07455 [QOK58625.1]
GT25+GT121
  HUZ28_02870 [QOK59136.1]
GT26
  HUZ28_13500 [QOK59776.1]
GT28
  HUZ28_06670 (MurG) [QOK58489.1]
GT30
  HUZ28_14005 (WaaA) [QOK59861.1]
GT32
  HUZ28_05190 [QOK58216.1]
GT51
  HUZ28_00560 [QOK57406.1]
  HUZ28_08245 (MtgA) [QOK58760.1]
  HUZ28_02710 [QOK57780.1]
  HUZ28_04260 [QOK58059.1]
GT84+GH189+GH94
  HUZ28_00530 [QOK57400.1]
GT119
  HUZ28_06675 (FtsW) [QOK58490.1]
GTnc
  HUZ28_04575 [QOK58109.1]
  HUZ28_01820 [QOK57633.1]
CE4
  HUZ28_01625 (PuuE) [QOK57597.1]
CE9
  HUZ28_11600 (NagA) [QOK59446.1]
CE11
  HUZ28_06635 [QOK58482.1]
CBM50
  HUZ28_04130 [QOK58037.1]
  HUZ28_02050 [QOK57672.1]